Pathway: Phosphonate and phosphinate metabolism - Phaeobacter porticola
KEGG pathway php00440
Organism: Phaeobacter porticola (Prokaryotes > Bacteria > Alphaproteobacteria > Phaeobacter)
Genes are placed on KEGG's reference pathway by orthology. The organism may not use every step.
Class: Metabolism > Metabolism of other amino acids

[Reactions]
- Methylphosphonate => alpha-D-Ribose 1-methylphosphonate 5-triphosphate. ATP + Methylphosphonate <=> alpha-D-Ribose 1-methylphosphonate 5-triphosphate + Adenine (R10185, EC 2.7.8.37). Catalysed by alpha-D-ribose 1-methylphosphonate 5-triphosphate synthase subunit PhnL: phnL (PhaeoP97_02926); alpha-D-ribose 1-methylphosphonate 5-triphosphate synthase subunit PhnI: phnI (PhaeoP97_02930); alpha-D-ribose 1-methylphosphonate 5-triphosphate synthase subunit PhnH: PhaeoP97_02931; alpha-D-ribose 1-methylphosphonate 5-triphosphate synthase subunit PhnG: phnG (PhaeoP97_02932).
- alpha-D-Ribose 1-methylphosphonate 5-triphosphate => alpha-D-Ribose 1-methylphosphonate 5-phosphate. alpha-D-Ribose 1-methylphosphonate 5-triphosphate + H2O <=> alpha-D-Ribose 1-methylphosphonate 5-phosphate + Diphosphate (R10186, EC 3.6.1.63). Catalysed by alpha-D-ribose 1-methylphosphonate 5-triphosphate diphosphatase: PhaeoP97_02359, phnM (PhaeoP97_02923).
- alpha-D-Ribose 1-methylphosphonate 5-phosphate => Methane + alpha-D-Ribose 1,2-cyclic phosphate 5-phosphate. alpha-D-Ribose 1-methylphosphonate 5-phosphate + S-Adenosyl-L-methionine + Reduced acceptor <=> alpha-D-Ribose 1,2-cyclic phosphate 5-phosphate + Methane + L-Methionine + 5'-Deoxyadenosine + Acceptor (R10204, EC 4.7.1.1). Catalysed by alpha-D-ribose 1-methylphosphonate 5-phosphate C-P lyase: phnJ (PhaeoP97_02928).
- alpha-D-Ribose 1,2-cyclic phosphate 5-phosphate => D-Ribose 1,5-bisphosphate. alpha-D-Ribose 1,2-cyclic phosphate 5-phosphate + H2O <=> D-Ribose 1,5-bisphosphate (R10205, EC 3.1.4.55). Catalysed by phosphoribosyl 1,2-cyclic phosphate phosphodiesterase: PhaeoP97_02522.
